Pathway: alpha-Linolenic acid metabolism - Novosphingobium resinovorum
KEGG pathway nre00592
Organism: Novosphingobium resinovorum (Prokaryotes > Bacteria > Alphaproteobacteria > Novosphingobium)
Derived from the reference map by orthology, which does not show that the pathway is active here.
Class: Metabolism > Lipid metabolism

Reactions:
* 3-Oxo-OPC8-CoA => OPC6-CoA. OPC6-CoA + Acetyl-CoA <=> CoA + 3-Oxo-OPC8-CoA (R07891, EC 2.3.1.16). Catalysed by acetyl-CoA acyltransferase: BES08_00545, BES08_31070.
* 3-Oxo-OPC6-CoA => OPC4-CoA. OPC4-CoA + Acetyl-CoA <=> CoA + 3-Oxo-OPC6-CoA (R07895, EC 2.3.1.16). Catalysed by acetyl-CoA acyltransferase: BES08_00545, BES08_31070.
* 3-Oxo-OPC4-CoA => (+)-7-Isojasmonic acid CoA. (+)-7-Isojasmonic acid CoA + Acetyl-CoA <=> CoA + 3-Oxo-OPC4-CoA (R07899, EC 2.3.1.16). Catalysed by acetyl-CoA acyltransferase: BES08_00545, BES08_31070.
* Phosphatidylcholine => (9Z,12Z,15Z)-Octadecatrienoic acid. Phosphatidylcholine + H2O <=> 1-Acyl-sn-glycero-3-phosphocholine + (9Z,12Z,15Z)-Octadecatrienoic acid (R07859, EC 3.1.1.4). Catalysed by phospholipase A1/A2: BES08_30925, BES08_31270, BES08_27175.
* Phosphatidylcholine => (9Z,12Z,15Z)-Octadecatrienoic acid. Phosphatidylcholine + H2O <=> 2-Acyl-sn-glycero-3-phosphocholine + (9Z,12Z,15Z)-Octadecatrienoic acid (R07860, EC 3.1.1.32). Catalysed by phospholipase A1/A2: BES08_30925, BES08_31270, BES08_27175.
